Organism: Thiolapillus brandeum. Proteins placed by automatic annotation (unreviewed entries).

Sub-pathway: 7,8-diaminononanoate from 8-amino-7-oxononanoate (SAM route)
Step 1 of 1: adenosylmethionine--8-amino-7-oxononanoate transaminase (EC 2.6.1.62). Genes: bioA (TBH_C1279, A0A7U6GIE7)
  (8S)-8-amino-7-oxononanoate + S-adenosyl-L-methionine = S-adenosyl-4-methylsulfanyl-2-oxobutanoate + (7R,8S)-7,8-diammoniononanoate [RHEA:16861]

Sub-pathway: biotin from 7,8-diaminononanoate
Step 1 of 2: dethiobiotin synthase (EC 6.3.3.3). Genes: bioD (TBH_C2048, A0A7U6JIK7)
  (7R,8S)-7,8-diammoniononanoate + CO2 + ATP = (4R,5S)-dethiobiotin + ADP + phosphate + 3 H(+) [RHEA:15805]
Step 2 of 2: biotin synthase (EC 2.8.1.6). Genes: bioB (TBH_C2052, A0A7U6GJU0)
  (4R,5S)-dethiobiotin + (sulfur carrier)-SH + 2 reduced [2Fe-2S]-[ferredoxin] + 2 S-adenosyl-L-methionine = (sulfur carrier)-H + biotin + 2 5'-deoxyadenosine + 2 L-methionine + 2 oxidized [2Fe-2S]-[ferredoxin] [RHEA:22060]

Not placed at a step:
Member: malonyl-[acyl-carrier protein] O-methyltransferase (EC 2.1.1.197). Genes: bioC (TBH_C2049, A0A7U6JIM3)
  malonyl-[ACP] + S-adenosyl-L-methionine = malonyl-[ACP] methyl ester + S-adenosyl-L-homocysteine [RHEA:17105]
Member: 8-amino-7-oxononanoate synthase (EC 2.3.1.47). Genes: bioF (TBH_C2051, A0A7U6JJH5)
  6-carboxyhexanoyl-[ACP] + L-alanine + H(+) = (8S)-8-amino-7-oxononanoate + holo-[ACP] + CO2 [RHEA:42288]
Member: pimeloyl-[acyl-carrier protein] methyl ester esterase (EC 3.1.1.85). Genes: bioH (TBH_C2050, A0A7U6JHY8)
  6-carboxyhexanoyl-[ACP] methyl ester + H2O = 6-carboxyhexanoyl-[ACP] + methanol + H(+) [RHEA:42700]

Pathway: biotin biosynthesis (cofactor biosynthesis) in Thiolapillus brandeum.
